Chromatin organisation > nucleosome remodeling > ETL1 chromatin remodeling complex
Lupinus albus, MapMan bin assignment (PLAZA 5.0)

Identifier: 12.4.6
Parent bin: Chromatin organisation > nucleosome remodeling
Child terms with annotated genes: Chromatin organisation > nucleosome remodeling > ETL1 chromatin remodeling complex > ATPase component Etl1 (1)

Chromatin organisation > nucleosome remodeling > ETL1 chromatin remodeling complex > ATPase component Etl1 (1):
- Lalb_Chr10g0095191
